One subsystem of 1852367.3 (emmamglass/ProbioticsAndWomensHealth), a genome-scale metabolic model of Ihubacter massiliensis: 7 reactions and 5 genes.
The model file names no subsystems; reactions are grouped by the subsystem or pathway that their identifiers have in BiGG, VMH, KEGG or MetaCyc, so a group may be only a fragment of its pathway.
The model names genes by KEGG entries, such as cld:CLSPO_c35290. These are probably homologs, not this organism's own genes.

1. CTP:D-Tagatose 6-phosphate 1-phosphotransferase, EC 2.7.1.11
   D-Tagatose 6-phosphate + CTP <-> CDP + D-Tagatose 1,6-biphosphate + H+  (cytosol)
   Genes: cld:CLSPO_c35290 or amij:EQM06_08410

2. ITP:D-Tagatose 6-phosphate 1-phosphotransferase, EC 2.7.1.11
   ITP + D-Tagatose 6-phosphate <-> IDP + H+ + D-Tagatose 1,6-biphosphate  (cytosol)
   Genes: cld:CLSPO_c35290 or amij:EQM06_08410

3. UTP:D-Tagatose 6-phosphate 1-phosphotransferase, EC 2.7.1.11
   UTP + D-Tagatose 6-phosphate <-> UDP + H+ + D-Tagatose 1,6-biphosphate  (cytosol)
   Genes: cld:CLSPO_c35290 or amij:EQM06_08410

4. ATP:D-tagatose-6-phosphate 1-phosphotransferase, EC 2.7.1.11, 2.7.1.144, 2.7.1.56
   ATP + D-Tagatose 6-phosphate <-> ADP + H+ + D-Tagatose 1,6-biphosphate  (cytosol)
   Genes: cld:CLSPO_c35290 or amij:EQM06_08410

5. ATP:2-dehydro-3-deoxy-galactonokinase, EC 2.7.1.178, 2.7.1.58
   2-Dehydro-3-deoxy-D-galactonate + ATP <-> ADP + H+ + 2-Dehydro-3-deoxy-D-galactonate 6-phosphate  (cytosol)
   Genes: prt:AUC31_15090

6. 4-epimerase, EC 5.1.3.2
   UDP-glucose <-> UDP-galactose  (cytosol)
   Genes: mtho:MOTHE_c06240

7. Lactose galactohydrolase, EC 3.2.1.108
   beta-Lactose + H2O <-> beta D-Galactose + ALPHA-D-GLUCOSE  (cytosol)
   Genes: para:BTO02_30470

Subsystem: Galactose metabolism